NAC083 targets
Arabidopsis thaliana, PlantRegMap

Transcription factor gene: AT5G13180
Family: NAC
Product: NAC domain containing protein 83
Method: promoter motif matches that lie in conserved elements or pass the FunTFBS conservation filter

Targets with a functional binding site (FunTFBS) (37):
AT5G53635, AT1G33670, AT1G09880, SYP112, CLE9, HDG7, AT5G26114, GER1, AT3G47660, HAC2, CCD7, CPK25, AT3G25960, RIC5, AT5G46680, AT4G05265, AT1G08790, C2, AT5G46530, BIP3, AT4G05270, AOX1B, PERK11, AT5G61090, AT1G34580,
ABCA3, PP2C5, AT2G23060, CRF5, CYP96A5, AT5G51470, AT5G48690, AT5G46640, PWD, BCAT-2, CYP86C3, AT3G55650

Targets with a motif in a conserved element (137):
AT4G25090, AT1G48510, AT1G09170, A7, DYT1, AT5G10660, NAP7, AT3G46890, AT1G79480, EPR1, AT1G65130, AT4G39530, APL, AT4G18920, AT3G51360, AT2G39630, AT2G03250, AT5G54375, AT4G02870, AT5G06010, WRKY75, AT3G19615, AT3G16510, AT3G18670, UGLYAH,
AT1G65140, AT5G38610, AT5G10650, AT5G14890, AT2G42930, psbM, RR17, MIR172d, AT1G10810, AT3G12540, CNGC15, AT5G49350, SSL1, AT1G73340, AT5G39480, AT2G21980, AT4G05494, AT4G14225, AT5G40690, AT5G24879, AT3G15960, AT3G24710, AT1G06330, AAC3, MIR156h,
BAG2, ATLIG4, BGLU33, ANAC087, AT3G60966, AT1G28260, AT3G47180, ROPGEF10, SBP2, AT4G07670, AT1G18960, LGT8, AT5G39230, AT5G27944, AT3G11415, AT2G29780, AT1G65342, NIC2, FACT, TTL4, IDD12, OFP17, AT2G20970, APK2A, PTAC16,
AT5G24940, NAC010, GRP2B, IDL1, SCP2, AT3G56360, AT2G12646, DAZ2, UXS5, GXM3, REM22, AT5G16930, AT5G25320, TRXF2, ERL2, RLP55, SOT12, AT2G33855, AT2G38790, AT1G61610, AT1G10800, AT1G54230, EXPA12, AT1G06923, AT2G37660,
AT3G05741, AT5G24880, AT3G10680, AT1G49390, PAP1, AT4G29710, ICK1, DPB, AT4G09130, GSTF4, CAM3, AT2G40450, ABCA8, AT3G57960, REV3, TPR13, AT2G42920, BOR5, GolS4, AT1G49110, ROPGEF8, TH1, AT4G28460, AT1G43600, SPPL5,
SKIP5, AT5G24080, AT2G44930, VDD, AT2G19410, RS2Z32, AT3G15534, AT3G01190, AT1G02570, LRX1, SPPL2, AT1G28000
